Organism: Sphaerulina musiva SO2202. Proteins placed by automatic annotation (unreviewed entries).

Other members. Genes: SEPMUDRAFT_167251 (M3ART2), SEPMUDRAFT_64653 (M3B1C3), SEPMUDRAFT_148298 (M3B4C9), SEPMUDRAFT_162610 (M3C2M9), SEPMUDRAFT_147368 (M3C5F9), SEPMUDRAFT_65001 (M3CIY9), SEPMUDRAFT_131765 (M3CJM0), SEPMUDRAFT_22811 (M3CY86), SEPMUDRAFT_38297 (M3DBL1), SEPMUDRAFT_87347 (N1QFA3), SEPMUDRAFT_66709 (N1QIH2), SEPMUDRAFT_55615 (N1QJA0), SEPMUDRAFT_55705 (N1QM47), SEPMUDRAFT_146110 (N1QM80), SEPMUDRAFT_160680 (N1QMX7)

Pathway: glycosylphosphatidylinositol-anchor biosynthesis (glycolipid biosynthesis) in Sphaerulina musiva SO2202.
